DUMP biosynthesis in Embleya hyalina

Class: Pyrimidine metabolism. Proteins placed by automatic annotation (unreviewed entries).

Sub-pathway: dUMP from dCTP
Step 1 of 1: dCTP deaminase (dUMP-forming) (EC 3.5.4.30). Genes: dcd (EHYA_02126, A0A401YIR3)
  dCTP + 2 H2O = dUMP + NH4(+) + diphosphate [RHEA:19205]

Sub-pathway: dUMP from dCTP (dUTP route)
Step 2 of 2: dUTP diphosphatase (EC 3.6.1.23). Genes: dut (EHYA_07727, A0A401YZD8)
  dUTP + H2O = dUMP + diphosphate + H(+) [RHEA:10248]
